Vitamins and Cofactor Biosynthesis in Tardiphaga robiniae Vaf 07
Subsystem of EMBL GEMs Tardiphaga robiniae Vaf 07, a genome-scale metabolic model of Tardiphaga robiniae Vaf 07. It holds 4 reactions and 4 genes.
The model file names no subsystems; reactions are grouped by the subsystem or pathway that their identifiers have in BiGG, VMH, KEGG or MetaCyc, so a group may be only a fragment of its pathway.

1. Acyl Carrier Protein Synthase, EC 3.6.1.-
   CoA + H2O => 2 H+ + Pantetheine 4'-phosphate + Adenosine 3',5'-bisphosphate  (cytosol)
   Genes: WP_068733077.1

2. Phosphopantothenate-cysteine ligase, EC 6.3.2.5
   D-4'-Phosphopantothenate + CTP + L-Cysteine => N-((R)-4-Phosphopantothenoyl)-L-cysteine + CDP + H+ + Phosphate  (cytosol)
   Genes: WP_068734116.1

3. Oxygen Independent coproporphyrinogen-III oxidase
   2 S-Adenosyl-L-methionine + Coproporphyrinogen III + 2 NADPH + 2 Ferredoxin (oxidized form 4:2) => 2 CO2 + 2 5'-Deoxyadenosine + 2 H+ + 2 L-Methionine + 2 NADP+ + Protoporphyrinogen IX + 2 Ferredoxin (reduced form 4:2)  (cytosol)
   Genes: WP_068730253.1

4. 2C-methyl-D-erythritol 2,4 cyclodiphosphate dehydratase
   2-C-methyl-D-erythritol 2,4-cyclodiphosphate + H+ + Ferredoxin (reduced form 4:2) => 1-hydroxy-2-methyl-2-(E)-butenyl 4-diphosphate + H2O + Ferredoxin (oxidized form 4:2)  (cytosol)
   Genes: WP_068732936.1